Cell cycle organisation > mitosis and meiosis > meiotic recombination > meiotic crossover > FANCM-MHF DNA remodeling complex > DNA translocase component FANCM
Petunia axillaris, MapMan bin assignment (PLAZA 5.0)

Identifier: 13.3.5.5.4.1
Parent bin: Cell cycle organisation > mitosis and meiosis > meiotic recombination > meiotic crossover > FANCM-MHF DNA remodeling complex

Genes assigned to this bin (2):
- Peaxi162Scf00391g00530
- Peaxi162Scf00391g00531
